A KEGG organism pathway
Organism: Amycolatopsis coloradensis (Prokaryotes > Bacteria > Actinomycetota > Amycolatopsis)
Derived from the reference map by orthology, which does not show that the pathway is active here.
Only part of this genome's gene assignments is listed here.

Interactions and regulation (reference wiring, genes placed by orthology)
- Key: -> activation, -| inhibition, => induced expression, =| repressed expression, --- binding, -+- dissociation, ..> indirect effect, -/- lost interaction, ... state change.
- Orthophosphate is linked to LCL61_42425 [senX3] (relation type not given)
- LCL61_27035 [mtrB]/LCL61_30350 [mtrB] -> mtrA (phosphorylation)
- mtrA => dnaA

Genes
- narH (LCL61_21915): nitrate reductase / nitrite oxidoreductase, beta subunit [K00371; EC 1.7.5.1, 1.7.99.-]
- narI (LCL61_21905): nitrate reductase gamma subunit [K00374; EC 1.7.5.1, 1.7.99.-]
- cydB (LCL61_06140): cytochrome bd ubiquinol oxidase subunit II [K00426; EC 7.1.1.7]
- LCL61_13845: acetyl-CoA C-acetyltransferase [K00626; EC 2.3.1.9]
- LCL61_14670: [protein-PII] uridylyltransferase [K00990; EC 2.7.7.59]
- LCL61_14915: alkaline phosphatase D family protein [K01113; EC 3.1.3.1]
- LCL61_08505: glycoside hydrolase family 6 protein [K01179; EC 3.2.1.4]
- LCL61_17205: cellulase family glycosylhydrolase [K01179; EC 3.2.1.4]
- kdpA (LCL61_14395): potassium-transporting ATPase potassium-binding subunit [K01546]
- kdpB (LCL61_14400): potassium-transporting ATPase ATP-binding subunit [K01547; EC 7.2.2.6]
- LCL61_02030: UDP-N-acetylglucosamine 2-epimerase [K01791; EC 5.1.3.14]
- wecB (LCL61_41090): UDP-N-acetylglucosamine 2-epimerase (non-hydrolyzing) [K01791; EC 5.1.3.14]
- dnaA (LCL61_07065): chromosomal replication initiator protein [K02313]
- LCL61_14775: FliA/WhiG family RNA polymerase sigma factor [K02405]
- uraH (LCL61_14580): 5-hydroxyisourate hydrolase [K07127; EC 3.5.2.17]
- LCL61_32225: D-alanyl-D-alanine carboxypeptidase family protein [K07260; EC 3.4.17.14]
- LCL61_33705: D-alanyl-D-alanine carboxypeptidase [K07260; EC 3.4.17.14]
- LCL61_27035: ATP-binding protein [K07654; EC 2.7.13.3]
- LCL61_30350: HAMP domain-containing sensor histidine kinase [K07654; EC 2.7.13.3]
- mtrA (LCL61_13595): two-component system, OmpR family, response regulator MtrA [K07670]
- LCL61_42425: ATP-binding protein [K07768; EC 2.7.13.3]
- vanX (LCL61_00135): zinc D-Ala-D-Ala dipeptidase [K08641; EC 3.4.13.22]
- LCL61_23235: glycoside hydrolase family 6 protein [K19668; EC 3.2.1.91]

This pathway is Two-component system - Amycolatopsis coloradensis.
KEGG pathway acor02020
Class: Environmental Information Processing > Signal transduction

Two-component signal transduction systems enable bacteria to sense, respond, and adapt to changes in their environment or in their intracellular state. Each two-component system consists of a sensor protein-histidine kinase (HK) and a response regulator (RR). In the prototypical two-component pathway, the sensor HK phosphorylates its own conserved His residue in response to a signal(s) in the environment. Subsequently, the phosphoryl group of HK is transferred onto a specific Asp residue on the RR. The activated RR can then effect changes in cellular physiology, often by regulating gene expression. Two-component pathways thus often enable cells to sense and respond to stimuli by inducing changes in transcription.
